EMBL GEMs Rhizobium oryzae B4P: Lysine metabolism
Organism: Rhizobium oryzae B4P
16 reactions and 12 genes.
The model file names no subsystems; reactions are grouped by the subsystem or pathway that their identifiers have in BiGG, VMH, KEGG or MetaCyc, so a group may be only a fragment of its pathway.

1. Lysine oxygenase (LYSMO), EC 1.13.12.2
   L-Lysine + O2 → CO2 + H+ + H2O + 5-Aminopentanamide  (cytosol)

2. APENTAMAH, EC 3.5.1.30
   H2O + 5-Aminopentanamide → 5-Aminopentanoate + Ammonia  (cytosol)
   Genes: WP_085423607.1

3. 5-aminopentanoate:2-oxoglutarate aminotransferase (APTNAT), EC 2.6.1.48
   2-Oxoglutarate + 5-Aminopentanoate ⇌ L-Glutamate + 5-Oxopentanoate  (cytosol)
   Genes: WP_085420530.1

4. 2 aminoadipate transaminase (AATA), EC 2.6.1.39
   L-Glutamate + 2 Oxoadipate ⇌ 2-Oxoglutarate + L 2 Aminoadipate  (cytosol)

5. Glutarate-semialdehyde:NAD+ oxidoreductase (OXPTNDH), EC 1.2.1.20
   H2O + Nicotinamide adenine dinucleotide + 5-Oxopentanoate → 2 H+ + Nicotinamide adenine dinucleotide - reduced + Glutarate  (cytosol)
   Genes: WP_085422022.1 or WP_085423305.1 or WP_085424693.1

6. Glutaryl-CoA synthetase (GLCOAS), EC 6.2.1.6
   ATP + Coenzyme A + Glutarate → ADP + Phosphate + Glutaryl-CoA  (cytosol)
   Genes: WP_085419660.1

7. Glutaryl-CoA dehydrogenase (citosol) (GLUTCOADHc), EC 1.3.99.7
   Flavin adenine dinucleotide oxidized + H+ + Glutaryl-CoA → Crotonoyl-CoA + CO2 + Flavin adenine dinucleotide reduced  (cytosol)
   Genes: WP_085420357.1

8. Lysine racemase (LYSRC), EC 5.1.1.9
   L-Lysine ⇌ D-Lysine  (cytosol)

9. D Lysinepyruvate aminotransferase (DLYSPYRAT)
   Pyruvate + D-Lysine ⇌ D-Alanine + 6-Amino-2-oxohexanoate  (cytosol)

10. PPD2CSPp spontaneous cyclization reaction (AOXHEXCYCL)
   6-Amino-2-oxohexanoate ⇌ H2O + Delta1-Piperideine-2-carboxylate  (cytosol)

11. L PipecolateNADP 2 oxidoreductase (1PPDCRc), EC 1.5.1.21
   H+ + Nicotinamide adenine dinucleotide phosphate - reduced + Delta1-Piperideine-2-carboxylate → Nicotinamide adenine dinucleotide phosphate + L-Pipecolate  (cytosol)
   Genes: WP_085421888.1

12. L Pipecolateoxygen 1 6 oxidoreductase (LPCOXc), EC 1.5.3.7
   O2 + L-Pipecolate → H+ + Hydrogen peroxide + 2,3,4,5-Tetrahydropyridine-2-carboxylate  (cytosol)
   Genes: WP_085421507.1

13. AAPSAS (AADSACYCL), EC 1.2.1.31, 1.4.1.18
   H+ + H2O + 2,3,4,5-Tetrahydropyridine-2-carboxylate ⇌ L 2 Aminoadipate 6 semialdehyde  (cytosol)

14. L-aminoadipate-semialdehyde dehydrogenase (NADH) (AASAD3), EC 1.2.1.31
   H2O + Nicotinamide adenine dinucleotide + L 2 Aminoadipate 6 semialdehyde → 2 H+ + Nicotinamide adenine dinucleotide - reduced + L 2 Aminoadipate  (cytosol)
   Genes: WP_085421508.1

15. 2 Oxoadipatelipoamde 2 oxidoreductase decarboxylating and acceptor succinylating (OXOADLR), EC 1.2.4.2
   H+ + 2 Oxoadipate + Lipoamide → CO2 + S-Glutaryldihydrolipoamide  (cytosol)
   Genes: WP_085419658.1

16. Glutaryl CoAdihydrolipoamide S succinyltransferase (GLCOASYNT), EC 2.3.1.61
   Coenzyme A + S-Glutaryldihydrolipoamide → Dihydrolipoamide + Glutaryl-CoA  (cytosol)
   Genes: WP_085419659.1